Protein modification > ADP-ribosylation > poly(ADP-ribose) glycohydrolase (PARG)
Fragaria vesca, MapMan bin assignment (PLAZA 5.0)

Identifier: 18.5.2
Parent bin: Protein modification > ADP-ribosylation

Genes assigned to this bin (2):
- FvH4_6g52520
- FvH4_1g00120
